Nutrient uptake > nitrogen assimilation > nitrate uptake system > nitrate transporter (NRT2)
Erigeron canadensis, MapMan bin assignment (PLAZA 5.0)

Identifier: 25.1.2.5
Parent bin: Nutrient uptake > nitrogen assimilation > nitrate uptake system

Genes assigned to this bin (7):
- ECA238G1217
- ECA248G2669
- ECA233G0709
- ECA248G3016
- ECA234G2533
- ECA248G2406
- ECA248G3838
